Folate biosynthesis in unclassified Lachnospiraceae (metagenomic species pangenome msp_1145)
Subsystem of Gut microbiome atlas model msp_1145, a genome-scale metabolic model of unclassified Lachnospiraceae (metagenomic species pangenome msp_1145). It holds 11 reactions.
The model file names no subsystems; reactions are grouped by the subsystem or pathway that their identifiers have in BiGG, VMH, KEGG or MetaCyc, so a group may be only a fragment of its pathway.

- H2O + GTP => Formamidopyrimidine nucleoside triphosphate in the cytosol. GTP 7,8-8,9-dihydrolase (EC 3.5.4.16), no gene assigned.
- H2O + Formamidopyrimidine nucleoside triphosphate <=> Formate + H+ + 2,5-Diaminopyrimidine nucleoside triphosphate in the cytosol. Formamidopyrimidine nucleoside triphosphate 7,8-8,9-dihydrolase (EC 3.5.4.16), no gene assigned.
- 2,5-Diaminopyrimidine nucleoside triphosphate <=> 2,5-Diamino-6-(5'-triphosphoryl-3',4'-trihydroxy-2'-oxopentyl)- amino-4-oxopyrimidine in the cytosol. GTP 7,8-8,9-dihydrolase (EC 3.5.4.16, 6.-.-.-), no gene assigned.
- 2,5-Diamino-6-(5'-triphosphoryl-3',4'-trihydroxy-2'-oxopentyl)- amino-4-oxopyrimidine => H2O + 7,8-Dihydroneopterin 3'-triphosphate in the cytosol. 2-Amino-4-hydroxy-6-(erythro-1,2,3-trihydroxypropyl) (EC 3.5.4.16), no gene assigned.
- 3 H2O + 7,8-Dihydroneopterin 3'-triphosphate => 3 Phosphate + 3 H+ + Dihydroneopterin in the cytosol. 2-Amino-4-hydroxy-6-(erythro-1,2,3-trihydroxypropyl) (EC 3.1.3.1), no gene assigned.
- Dihydroneopterin <=> Glycolaldehyde + 6-hydroxymethyl dihydropterin in the cytosol. 2-Amino-4-hydroxy-6-(D-erythro-1,2,3-trihydroxypropyl)-7,8- (EC 4.1.2.25), no gene assigned.
- ATP + 6-hydroxymethyl dihydropterin => AMP + 2-Amino-4-hydroxy-6-hydroxymethyl-7-8-dihydropteridinediphosphate in the cytosol. ATP:2-amino-4-hydroxy-6-hydroxymethyl-7,8-dihydropteridine (EC 2.7.6.3), no gene assigned.
- L-Glutamine + Chorismate => L-Glutamate + ADC in the cytosol. chorismate:L-glutamine aminotransferase (EC 2.6.1.85), no gene assigned.
- ATP + L-Glutamate + Tetrahydrofolate => ADP + Phosphate + H+ + THF-L-glutamate in the cytosol. Tetrahydrofolate:L-glutamate gamma-ligase (ADP-forming) (EC 6.3.2.17), no gene assigned.
- ATP + L-Glutamate + Dihydropteroate => ADP + Phosphate + H+ + Dihydrofolate in the cytosol. 7,8-dihydropteroate:L-glutamate ligase (ADP-forming) (EC 6.3.2.12, 6.3.2.17), no gene assigned.
- ADC => Pyruvate + H+ + ABEE in the cytosol. 4-amino-4-deoxychorismate pyruvate-lyase (EC 4.1.3.38), no gene assigned.